Pathway: Pyruvate metabolism - Geobacter pickeringii
KEGG pathway gpi00620
Organism: Geobacter pickeringii (Prokaryotes > Bacteria > Thermodesulfobacteriota > Geobacter)
Genes are placed on KEGG's reference pathway by orthology. The organism may not use every step.
Class: Metabolism > Carbohydrate metabolism

[Pyruvate oxidation, pyruvate => acetyl-CoA (module M00307, complete in this genome)]
(1) Pyruvate + Thiamin diphosphate => 2-(alpha-Hydroxyethyl)thiamine diphosphate. Pyruvate + Thiamin diphosphate <=> 2-(alpha-Hydroxyethyl)thiamine diphosphate + CO2 (R00014, EC 1.2.4.1). Catalysed by pyruvate dehydrogenase E1 component subunit alpha: GPICK_11515, GPICK_12870; pyruvate dehydrogenase E1 component subunit beta: GPICK_11500, GPICK_12875.
(2) 2-(alpha-Hydroxyethyl)thiamine diphosphate + Enzyme N6-(lipoyl)lysine <=> [Dihydrolipoyllysine-residue acetyltransferase] S-acetyldihydrolipoyllysine + Thiamin diphosphate (R03270, EC 1.2.4.1). Catalysed by pyruvate dehydrogenase E1 component subunit alpha: GPICK_11515, GPICK_12870; pyruvate dehydrogenase E1 component subunit beta: GPICK_11500, GPICK_12875.
(3) [Dihydrolipoyllysine-residue acetyltransferase] S-acetyldihydrolipoyllysine <=> Acetyl-CoA + Enzyme N6-(dihydrolipoyl)lysine. Acetyl-CoA + Enzyme N6-(dihydrolipoyl)lysine <=> CoA + [Dihydrolipoyllysine-residue acetyltransferase] S-acetyldihydrolipoyllysine (R02569, EC 2.3.1.12). Catalysed by pyruvate dehydrogenase E2 component (dihydrolipoyllysine-residue acetyltransferase): GPICK_11495, GPICK_12880.
- Alternative to steps 1-3: Pyruvate => Acetyl-CoA. Pyruvate + CoA + NAD+ <=> Acetyl-CoA + CO2 + NADH + H+ (R00209, EC 1.2.1.104). Catalysed by pyruvate dehydrogenase E1 component subunit alpha: GPICK_11515, GPICK_12870; pyruvate dehydrogenase E1 component subunit beta: GPICK_11500, GPICK_12875; dihydrolipoyl dehydrogenase: GPICK_10090, GPICK_11530; pyruvate dehydrogenase E2 component (dihydrolipoyllysine-residue acetyltransferase): GPICK_11495, GPICK_12880. Alternatively: 2 Reduced ferredoxin + Acetyl-CoA + CO2 + 2 H+ <=> 2 Oxidized ferredoxin + Pyruvate + CoA (R01196, EC 1.2.7.1, 1.2.7.11). Catalysed by 2-oxoglutarate/2-oxoacid ferredoxin oxidoreductase subunit alpha: GPICK_01140, GPICK_06305, GPICK_08720; 2-oxoglutarate/2-oxoacid ferredoxin oxidoreductase subunit beta: GPICK_01145, GPICK_06310, GPICK_08715; pyruvate-ferredoxin/flavodoxin oxidoreductase: GPICK_15655. Alternatively: Pyruvate + CoA + Oxidized flavodoxin <=> Acetyl-CoA + CO2 + Reduced flavodoxin (R10866, EC 1.2.8.1). Catalysed by pyruvate-ferredoxin/flavodoxin oxidoreductase: GPICK_15655.
(4) Enzyme N6-(dihydrolipoyl)lysine <=> Enzyme N6-(lipoyl)lysine. Enzyme N6-(dihydrolipoyl)lysine + NAD+ <=> Enzyme N6-(lipoyl)lysine + NADH + H+ (R07618, EC 1.8.1.4). Catalysed by dihydrolipoyl dehydrogenase: GPICK_10090, GPICK_11530.

[Phosphate acetyltransferase-acetate kinase pathway, acetyl-CoA => acetate (module M00579, complete in this genome)]
(1) Acetyl-CoA <=> Acetyl phosphate. Acetyl-CoA + Orthophosphate <=> CoA + Acetyl phosphate (R00230, EC 2.3.1.8). Catalysed by phosphate acetyltransferase: GPICK_04505.
(2) Acetyl phosphate <=> Acetate. ATP + Acetate <=> ADP + Acetyl phosphate (R00315, EC 2.7.2.1). Catalysed by acetate kinase: GPICK_00460, GPICK_04500.

[CAM (Crassulacean acid metabolism), light (module M00169, complete in this genome)]
(1) (S)-Malate <=> Pyruvate + CO2. (S)-Malate + NADP+ <=> Pyruvate + CO2 + NADPH + H+ (R00216, EC 1.1.1.40). Catalysed by malate dehydrogenase (oxaloacetate-decarboxylating)(NADP+): GPICK_08080.
(2) Pyruvate <=> Phosphoenolpyruvate. ATP + Pyruvate + Orthophosphate <=> AMP + Phosphoenolpyruvate + Diphosphate (R00206, EC 2.7.9.1). Catalysed by pyruvate, orthophosphate dikinase: GPICK_13550.

[Further reactions]
- Oxaloacetate <=> (S)-Malate. (S)-Malate + NAD+ <=> Oxaloacetate + NADH + H+ (R00342, EC 1.1.1.37). Catalysed by malate dehydrogenase: GPICK_08730.
- Phosphoenolpyruvate => Pyruvate. ATP + Pyruvate <=> ADP + Phosphoenolpyruvate (R00200, EC 2.7.1.40). Catalysed by pyruvate kinase: GPICK_00740.
- Acetyl phosphate => Acetate. Acetyl phosphate + H2O <=> Acetate + Orthophosphate (R00317, EC 3.6.1.7). Catalysed by acylphosphatase: GPICK_11285.
- Acetyl-CoA => Acetate. Acetyl-CoA + H2O <=> CoA + Acetate (R00227, EC 3.1.2.1). Catalysed by acetyl-CoA hydrolase: GPICK_04620, GPICK_10040, GPICK_13940.
- Acetyl-CoA => Acetoacetyl-CoA. 2 Acetyl-CoA <=> CoA + Acetoacetyl-CoA (R00238, EC 2.3.1.9). Catalysed by acetyl-CoA C-acetyltransferase: GPICK_09375, GPICK_16160.
- Acetyl-CoA => (R)-2-Hydroxybutane-1,2,4-tricarboxylate. Acetyl-CoA + H2O + 2-Oxoglutarate <=> (R)-2-Hydroxybutane-1,2,4-tricarboxylate + CoA (R00271, EC 2.3.3.14). Catalysed by homocitrate synthase NifV: aksA (GPICK_12140).
- Pyruvate => Oxaloacetate. ATP + Pyruvate + HCO3- <=> ADP + Orthophosphate + Oxaloacetate (R00344, EC 6.4.1.1). Catalysed by pyruvate carboxylase: GPICK_11845.
- Acetyl-CoA => Malonyl-CoA. ATP + Acetyl-CoA + HCO3- <=> ADP + Orthophosphate + Malonyl-CoA (R00742, EC 6.4.1.2). Catalysed by acetyl-CoA carboxylase, biotin carboxylase subunit: GPICK_05585; acetyl-CoA carboxylase carboxyl transferase subunit alpha: GPICK_10775; acetyl-CoA carboxylase carboxyl transferase subunit beta: GPICK_11755; acetyl-CoA carboxylase biotin carboxyl carrier protein: GPICK_05580.
- Acetyl-CoA => alpha-Isopropylmalate. alpha-Isopropylmalate + CoA <=> Acetyl-CoA + 3-Methyl-2-oxobutanoic acid + H2O (R01213, EC 2.3.3.13). Catalysed by 2-isopropylmalate synthase: GPICK_04625, GPICK_06080, GPICK_07085.
- Phosphoenolpyruvate => Pyruvate. Nucleoside triphosphate + Pyruvate <=> NDP + Phosphoenolpyruvate (R02320, EC 2.7.1.40). Catalysed by pyruvate kinase: GPICK_00740.
- Oxaloacetate <=> Phosphoenolpyruvate. GTP + Oxaloacetate <=> GDP + Phosphoenolpyruvate + CO2 (R00431, EC 4.1.1.32). Catalysed by phosphoenolpyruvate carboxykinase (GTP): GPICK_14520.
- Oxaloacetate <=> Phosphoenolpyruvate. ITP + Oxaloacetate <=> IDP + Phosphoenolpyruvate + CO2 (R00726, EC 4.1.1.32). Catalysed by phosphoenolpyruvate carboxykinase (GTP): GPICK_14520.
- (S)-Malate <=> Fumarate. (S)-Malate <=> Fumarate + H2O (R01082, EC 4.2.1.2). Catalysed by fumarate hydratase, class I: GPICK_12380; fumarate hydratase, class II: fumC (GPICK_10600).
- (S)-Lactate <=> (R)-Lactate (R01450, EC 5.1.2.1). Catalysed by lactate racemase: GPICK_14895.
- Ethanol <=> Acetaldehyde. Ethanol + NADP+ <=> Acetaldehyde + NADPH + H+ (R00746, EC 1.1.1.2). Catalysed by alcohol dehydrogenase (NADP+): GPICK_12000.
- Ethanol <=> Acetaldehyde. Ethanol + NAD+ <=> Acetaldehyde + NADH + H+ (R00754, EC 1.1.1.1). Catalysed by alcohol dehydrogenase: GPICK_04565.
- (R)-S-Lactoylglutathione => (R)-Lactate. (R)-S-Lactoylglutathione + H2O <=> Glutathione + (R)-Lactate (R01736, EC 3.1.2.6). Catalysed by hydroxyacylglutathione hydrolase: GPICK_11060.

[Other genes on the map]
- GPICK_13530: acylpyruvase [K29029; EC 5.3.2.2]

[Modules complete in this genome]
- Phosphate acetyltransferase-acetate kinase pathway, acetyl-CoA => acetate (M00579)
- Pyruvate oxidation, pyruvate => acetyl-CoA (M00307)
- CAM (Crassulacean acid metabolism), light (M00169)
